Valine, leucine, and isoleucine metabolism in Methyloprofundus sedimenti WF1
Subsystem of EMBL GEMs Methyloprofundus sedimenti WF1, a genome-scale metabolic model of Methyloprofundus sedimenti WF1. It holds 15 reactions and 16 genes.
The model file names no subsystems; reactions are grouped by the subsystem or pathway that their identifiers have in BiGG, VMH, KEGG or MetaCyc, so a group may be only a fragment of its pathway.

1. Acetolactate synthase (ACLS), EC 2.2.1.6
   H+ + 2 Pyruvate => (S)-2-Acetolactate + CO2  (cytosol)
   Genes: WP_080522647.1 or (WP_080521548.1 and WP_080521549.1)

2. Ketol-acid reductoisomerase (2,3-dihydroxy-3-methylbutanoate) (KARA1), EC 1.1.1.86
   (R)-2,3-Dihydroxy-3-methylbutanoate + NADP+ <=> (S)-2-Acetolactate + H+ + NADPH  (cytosol)
   Genes: WP_080521547.1

3. Dihydroxy-acid dehydratase (2,3-dihydroxy-3-methylbutanoate) (DHAD1), EC 4.2.1.9
   (R)-2,3-Dihydroxy-3-methylbutanoate => 3-Methyl-2-oxobutanoate + H2O  (cytosol)
   Genes: WP_080522935.1

4. 2-isopropylmalate synthase (IPPS), EC 2.3.3.13
   3-Methyl-2-oxobutanoate + Acetyl-CoA + H2O => 3-Carboxy-3-hydroxy-4-methylpentanoate + CoA + H+  (cytosol)
   Genes: WP_080523165.1 or WP_080523384.1 or WP_080524528.1

5. 2-isopropylmalate hydratase (IPPMIb), EC 4.2.1.33
   2-Isopropylmaleate + H2O <=> 3-Carboxy-3-hydroxy-4-methylpentanoate  (cytosol)
   Genes: (WP_080522964.1 and WP_080522965.1) or (WP_080523382.1 and WP_080523383.1)

6. Valine transaminase (VALTA), EC 2.6.1.6
   2-Oxoglutarate + L-Valine <=> 3-Methyl-2-oxobutanoate + L-Glutamate  (cytosol)
   Genes: WP_080521250.1

7. Isoleucine transaminase (ILETA), EC 2.6.1.42
   2-Oxoglutarate + L-Isoleucine <=> (S)-3-Methyl-2-oxopentanoate + L-Glutamate  (cytosol)
   Genes: WP_080521250.1

8. Leucine transaminase (irreversible) (LEUTAi), EC 2.6.1.67
   4-Methyl-2-oxopentanoate + L-Glutamate => 2-Oxoglutarate + L-Leucine  (cytosol)
   Genes: WP_080521250.1

9. 3-isopropylmalate dehydrogenase (IPMD), EC 1.1.1.85
   3-Carboxy-2-hydroxy-4-methylpentanoate + NAD+ => 3-Carboxy-4-methyl-2-oxopentanoate + H+ + NADH  (cytosol)
   Genes: WP_080522963.1 or WP_080523385.1

10. 2-Oxo-4-methyl-3-carboxypentanoate decarboxylation (OMCDC), EC 1.1.1.85
   3-Carboxy-4-methyl-2-oxopentanoate + H+ => 4-Methyl-2-oxopentanoate + CO2  (cytosol)
   Genes: none (spontaneous)

11. 3-isopropylmalate dehydratase (IPPMIa), EC 4.2.1.33
   3-Carboxy-2-hydroxy-4-methylpentanoate <=> 2-Isopropylmaleate + H2O  (cytosol)
   Genes: (WP_080522964.1 and WP_080522965.1) or (WP_080523382.1 and WP_080523383.1)

12. L-threonine deaminase (THRD_L), EC 4.3.1.19
   L-Threonine => 2-Oxobutanoate + Ammonium  (cytosol)
   Genes: WP_080521232.1

13. 2-aceto-2-hydroxybutanoate synthase (ACHBS), EC 2.2.1.6
   2-Oxobutanoate + H+ + Pyruvate => (S)-2-Aceto-2-hydroxybutanoate + CO2  (cytosol)
   Genes: WP_080522647.1 or (WP_080521548.1 and WP_080521549.1)

14. Ketol-acid reductoisomerase (2-Acetolactate) (KARA2), EC 1.1.1.86
   (S)-2-Aceto-2-hydroxybutanoate + H+ + NADPH <=> (R)-2,3-Dihydroxy-3-methylpentanoate + NADP+  (cytosol)
   Genes: WP_080521547.1

15. Dihydroxy-acid dehydratase (2,3-dihydroxy-3-methylpentanoate) (DHAD2), EC 4.2.1.9
   (R)-2,3-Dihydroxy-3-methylpentanoate => (S)-3-Methyl-2-oxopentanoate + H2O  (cytosol)
   Genes: WP_080522935.1